Organism: Thermoleophilum album. Proteins placed by automatic annotation (unreviewed entries).

Member: tRNA-guanosine(34) preQ1 transglycosylase (EC 2.4.2.29). Genes: tgt (SAMN02745716_0020, A0A1H6FK35)
  7-aminomethyl-7-carbaguanine + guanosine(34) in tRNA = 7-aminomethyl-7-carbaguanosine(34) in tRNA + guanine [RHEA:24104]

Pathway: tRNA-queuosine biosynthesis (trna modification) in Thermoleophilum album.
